MapMan bin: RNA biosynthesis > transcriptional regulation > transcription factor (VOZ)
Species: Cucumis sativus
Database: MapMan bin assignment (MapMan store resource 536)
Identifier: 15.5.34
Parent bin: RNA biosynthesis > transcriptional regulation

Genes assigned to this bin (2):
- csav3_2g034550
- csav3_6g050500
